1296.67 (emmamglass/ProbioticsAndWomensHealth): Citrate cycle (TCA cycle)
Organism: Mammaliicoccus sciuri
13 reactions and 18 genes.
The model file names no subsystems; reactions are grouped by the subsystem or pathway that their identifiers have in BiGG, VMH, KEGG or MetaCyc, so a group may be only a fragment of its pathway.
Identifiers like sscu:CEP64_07270 are KEGG genes, often of other species, which seem to stand in for this genome's matching genes.

1. Succinate Thiokinase (rxn28991_c), EC 6.2.1.5
   ATP + Succinate + CoA <-> ADP + Phosphate + Succinyl-CoA  (cytosol)
   Genes: sscu:CEP64_07270 or loki:Lokiarch_44460 or sscu:CEP64_07265

2. 2-oxoacid dehydrogenase family protein (rxn31235_c), EC 2.3.1.61
   Succinyl-CoA + Dihydrolipoamide-E <-> S-Succinyldihydrolipoamide-E + CoA  (cytosol)
   Genes: sscu:CEP64_06245

3. 2-oxoglutarate dehydrogenase E1 component, putative / oxoglutarate decarboxylase, putative / alpha-ketoglutaric dehydrogenase, putative (rxn31243_c), EC 1.2.4.2
   3-Carboxy-1-hydroxypropyl-ThPP + Enzyme N6-(lipoyl)lysine <-> TPP + S-Succinyldihydrolipoamide-E  (cytosol)
   Genes: sscu:CEP64_06240

4. 2-Oxoglutarate Dehydrogenase E1 Component, Putative / Oxoglutarate Decarboxylase, Putative / Alpha-Ketoglutaric Dehydrogenase, Putative (rxn31217_c), EC 1.2.4.2
   2-Oxoglutarate + TPP + H+ -> 3-Carboxy-1-hydroxypropyl-ThPP + CO2  (cytosol)
   Genes: sscu:CEP64_06240

5. Complex_II (rxn30643_c), EC 1.3.5.1
   Q + Succinate <-> Fumarate + QH2  (cytosol)
   Genes: sscu:CEP64_07765 or pdis:D8B20_07270 or sscu:CEP64_07755 or sscu:CEP64_07760 or ebf:D782_1666 or caba:SBC2_75270

6. Fumarate Hydratase (rxn33856_c), EC 4.2.1.2
   L-Malate <-> H2O + Fumarate  (cytosol)
   Genes: ccv:CCV52592_0433 or sscu:CEP64_04025

7. Malate Dehydrogenase (Nad) (rxn34245_c), EC 1.1.1.299, 1.1.1.37
   NAD + L-Malate <-> NADH + Oxaloacetate + H+  (cytosol)
   Genes: sscu:CEP64_04835

8. Citrate Synthase (rxn34204_c), EC 2.3.3.1, 2.3.3.16, 2.3.3.3
   H2O + Acetyl-CoA + Oxaloacetate -> Citrate + CoA + H+  (cytosol)
   Genes: sscu:CEP64_04825

9. Aconitate Hydratase (rxn33231_c), EC 4.2.1.3, 4.2.1.4
   Citrate <-> H2O + cis-Aconitate  (cytosol)
   Genes: sscu:CEP64_06605

10. Aconitate Hydratase, Cytoplasmic, Putative / Citrate Hydro-Lyase/Aconitase, Putative (rxn34304_c), EC 4.2.1.3
   H2O + cis-Aconitate <-> Isocitrate  (cytosol)
   Genes: sscu:CEP64_06605

11. Isocitrate:Nadp+ Oxidoreductase (rxn32171_c), EC 1.1.1.42
   NADP + Isocitrate <-> NADPH + H+ + Oxalosuccinate  (cytosol)
   Genes: sscu:CEP64_04830

12. IDH (ambiguous) (rxn25051_c), EC 1.1.1.42, 4.1.1.-
   Oxalosuccinate + H+ -> CO2 + 2-Oxoglutarate  (cytosol)
   Genes: sscu:CEP64_04830

13. Pyruvic Carboxylase (rxn28116_c), EC 6.4.1.1
   ATP + Pyruvate + H2CO3 -> ADP + Phosphate + Oxaloacetate + H+  (cytosol)
   Genes: sscu:CEP64_07925

Genes: sscu:CEP64_07270, loki:Lokiarch_44460, sscu:CEP64_07265, sscu:CEP64_07765, pdis:D8B20_07270, sscu:CEP64_07755, sscu:CEP64_07760, ebf:D782_1666, caba:SBC2_75270, sscu:CEP64_04825, sscu:CEP64_04835, ccv:CCV52592_0433, sscu:CEP64_04025, sscu:CEP64_06605, sscu:CEP64_06245, sscu:CEP64_04830, sscu:CEP64_07925, sscu:CEP64_06240